Folate biosynthesis - Pochonia chlamydosporia
KEGG pathway pchm00790
Organism: Pochonia chlamydosporia (Eukaryotes > Fungi > Ascomycetes > Sordariomycetes)
Genes are placed on KEGG's reference pathway by orthology. The organism may not use every step.
Only part of this genome's gene assignments is listed here.
Class: Metabolism > Metabolism of cofactors and vitamins

## Tetrahydrofolate biosynthesis, GTP => THF (module M00126, partly present)
1) GTP => Formamidopyrimidine nucleoside triphosphate. GTP + H2O <=> Formamidopyrimidine nucleoside triphosphate (R00428, EC 3.5.4.16). Catalysed by GTP cyclohydrolase IA: VFPPC_06318.
2) Formamidopyrimidine nucleoside triphosphate => 2,5-Diaminopyrimidine nucleoside triphosphate. Formamidopyrimidine nucleoside triphosphate + H2O <=> 2,5-Diaminopyrimidine nucleoside triphosphate + Formate (R05046, EC 3.5.4.16). Catalysed by GTP cyclohydrolase IA: VFPPC_06318.
3) 2,5-Diaminopyrimidine nucleoside triphosphate <=> 2,5-Diamino-6-(5'-triphosphoryl-3',4'-trihydroxy-2'-oxopentyl)-amino-4-oxopyrimidine (R05048, EC 3.5.4.16). Catalysed by GTP cyclohydrolase IA: VFPPC_06318.
4) 2,5-Diamino-6-(5'-triphosphoryl-3',4'-trihydroxy-2'-oxopentyl)-amino-4-oxopyrimidine => 7,8-Dihydroneopterin 3'-triphosphate. 7,8-Dihydroneopterin 3'-triphosphate + H2O <=> 2,5-Diamino-6-(5'-triphosphoryl-3',4'-trihydroxy-2'-oxopentyl)-amino-4-oxopyrimidine (R04639, EC 3.5.4.16). Catalysed by GTP cyclohydrolase IA: VFPPC_06318.
5) 7,8-Dihydroneopterin 3'-triphosphate => Dihydroneopterin phosphate. Reaction R04638.
6) Dihydroneopterin phosphate => 7,8-Dihydroneopterin. Reaction R04621.
  Alternative to steps 5-6: 7,8-Dihydroneopterin 3'-triphosphate => 7,8-Dihydroneopterin. 7,8-Dihydroneopterin 3'-triphosphate + 3 H2O <=> 7,8-Dihydroneopterin + 3 Orthophosphate (R04620, EC 3.1.3.1). Catalysed by alkaline phosphatase: VFPPC_07860, VFPPC_08220; alkaline phosphatase D: VFPPC_04957, VFPPC_05988.
7) 7,8-Dihydroneopterin => 6-(Hydroxymethyl)-7,8-dihydropterin. Reaction R03504.
8) 6-(Hydroxymethyl)-7,8-dihydropterin => 6-Hydroxymethyl-7,8-dihydropterin diphosphate. ATP + 6-(Hydroxymethyl)-7,8-dihydropterin <=> AMP + 6-Hydroxymethyl-7,8-dihydropterin diphosphate (R03503, EC 2.7.6.3). Catalysed by 2-amino-4-hydroxy-6-hydroxymethyldihydropteridine diphosphokinase / dihydropteroate synthase: VFPPC_13782.
9) From the product of step 7: 6-(Hydroxymethyl)-7,8-dihydropterin => Dihydropteroate. 6-(Hydroxymethyl)-7,8-dihydropterin + 4-Aminobenzoate <=> Dihydropteroate + H2O (R03066, EC 2.5.1.15). Catalysed by 2-amino-4-hydroxy-6-hydroxymethyldihydropteridine diphosphokinase / dihydropteroate synthase: VFPPC_13782.
10) From the product of step 8: 6-Hydroxymethyl-7,8-dihydropterin diphosphate => Dihydropteroate. 6-Hydroxymethyl-7,8-dihydropterin diphosphate + 4-Aminobenzoate <=> Diphosphate + Dihydropteroate (R03067, EC 2.5.1.15). Catalysed by 2-amino-4-hydroxy-6-hydroxymethyldihydropteridine diphosphokinase / dihydropteroate synthase: VFPPC_13782.
11) Dihydropteroate => Dihydrofolate. ATP + Dihydropteroate + L-Glutamate <=> ADP + Orthophosphate + Dihydrofolate (R02237, EC 6.3.2.12, 6.3.2.17). Catalysed by folylpolyglutamate synthase: VFPPC_08455, VFPPC_08456; dihydrofolate synthase: VFPPC_09371.
12) Dihydrofolate <=> Tetrahydrofolate. Tetrahydrofolate + NAD+ <=> Dihydrofolate + NADH + H+ (R00936, EC 1.5.1.3). Catalysed by dihydrofolate reductase: VFPPC_09389. Alternatively: Tetrahydrofolate + NADP+ <=> Dihydrofolate + NADPH + H+ (R00939, EC 1.5.1.3). Catalysed by dihydrofolate reductase: VFPPC_09389.

## Molybdenum cofactor biosynthesis, GTP => molybdenum cofactor (module M00880, partly present)
1) GTP => (8S)-3',8-Cyclo-7,8-dihydroguanosine 5'-triphosphate. GTP + S-Adenosyl-L-methionine + Reduced acceptor <=> (8S)-3',8-Cyclo-7,8-dihydroguanosine 5'-triphosphate + 5'-Deoxyadenosine + L-Methionine + Acceptor (R09394, EC 4.1.99.22). Catalysed by GTP 3',8-cyclase: VFPPC_02938.
2) (8S)-3',8-Cyclo-7,8-dihydroguanosine 5'-triphosphate => Precursor Z. Reaction R11372.
3) Precursor Z => Molybdopterin. Precursor Z + 2 Thiocarboxy-[sulfur-carrier protein] <=> Molybdopterin + 2 Sulfur-carrier protein (R09395, EC 2.8.1.12). Catalysed by molybdopterin synthase catalytic subunit: VFPPC_14440.
4) Molybdopterin => Adenylated molybdopterin. ATP + Molybdopterin <=> Diphosphate + Adenylated molybdopterin (R09726, EC 2.7.7.75). Catalysed by gephyrin: VFPPC_03600.
5) Adenylated molybdopterin => Molybdoenzyme molybdenum cofactor. Adenylated molybdopterin + Molybdate <=> Molybdoenzyme molybdenum cofactor + AMP + H2O (R09735, EC 2.10.1.1). Catalysed by gephyrin: VFPPC_03600.

## Further reactions
  GTP => 2,5-Diamino-6-(5-phospho-D-ribosylamino)pyrimidin-4(3H)-one. GTP + 4 H2O <=> Formate + 2,5-Diamino-6-(5-phospho-D-ribosylamino)pyrimidin-4(3H)-one + 2 Orthophosphate (R00425, EC 3.5.4.25). Catalysed by GTP cyclohydrolase II: VFPPC_09294.
  Dihydrofolate <=> Folate. Dihydrofolate + NAD+ <=> Folate + NADH + H+ (R02235, EC 1.5.1.3). Catalysed by dihydrofolate reductase: VFPPC_09389.
  Folate => Tetrahydrofolate. Tetrahydrofolate + 2 NAD+ <=> Folate + 2 NADH + 2 H+ (R00937, EC 1.5.1.3). Catalysed by dihydrofolate reductase: VFPPC_09389.
  Tetrahydrofolate <=> THF-L-glutamate. ATP + Tetrahydrofolate + L-Glutamate <=> ADP + Orthophosphate + THF-L-glutamate (R00942, EC 6.3.2.17). Catalysed by folylpolyglutamate synthase: VFPPC_08455, VFPPC_08456.
  Folate => Tetrahydrofolate. Tetrahydrofolate + 2 NADP+ <=> Folate + 2 NADPH + 2 H+ (R00940, EC 1.5.1.3). Catalysed by dihydrofolate reductase: VFPPC_09389.
  Dihydrofolate <=> Folate. Dihydrofolate + NADP+ <=> Folate + NADPH + H+ (R02236, EC 1.5.1.3). Catalysed by dihydrofolate reductase: VFPPC_09389.
  7,8-Dihydrobiopterin => Tetrahydrobiopterin. Tetrahydrobiopterin + NADP+ <=> 7,8-Dihydrobiopterin + NADPH + H+ (R11765, EC 1.5.1.3). Catalysed by dihydrofolate reductase: VFPPC_09389.
  Molybdoenzyme molybdenum cofactor => Thio-molybdenum cofactor. Molybdoenzyme molybdenum cofactor + L-Cysteine + Reduced acceptor + H+ <=> Thio-molybdenum cofactor + L-Alanine + H2O + Acceptor (R11583, EC 2.8.1.9). Catalysed by molybdenum cofactor sulfurtransferase: VFPPC_00651.
  Chorismate => 4-Amino-4-deoxychorismate. Chorismate + L-Glutamine <=> 4-Amino-4-deoxychorismate + L-Glutamate (R01716, EC 2.6.1.85). Catalysed by para-aminobenzoate synthetase: VFPPC_06251.
  4-Amino-4-deoxychorismate => 4-Aminobenzoate. 4-Amino-4-deoxychorismate <=> 4-Aminobenzoate + Pyruvate (R05553, EC 4.1.3.38). Catalysed by 4-amino-4-deoxychorismate lyase: VFPPC_04029, VFPPC_13408, VFPPC_14595, VFPPC_15430.
  THF-polyglutamate <=> THF-polyglutamate. ATP + THF-polyglutamate(n) + L-Glutamate <=> ADP + Orthophosphate + THF-polyglutamate(n+1) (R04241, EC 6.3.2.17). Catalysed by folylpolyglutamate synthase: VFPPC_08455, VFPPC_08456.
